Fatty acid beta-oxidation in Hymenobacter perfusus

Class: Lipid metabolism. Proteins placed by automatic annotation (unreviewed entries).

Member: 3-hydroxyacyl-CoA dehydrogenase (EC 1.1.1.35). Genes: EI293_14175 (A0A3R9ML00)
  a (3S)-3-hydroxyacyl-CoA + NAD(+) = a 3-oxoacyl-CoA + NADH + H(+) [RHEA:22432]
